Organism: Homo sapiens
Modification: phosphorylation
Evidence: text mining, prediction, high-throughput screens or automatic expansion of pathway diagrams; not curated as such by hand; the effect may be indirect

Proteins and sites reported downstream:
1. BECN1: Ser90 [REACH; PMID 34204710]
2. CALM1: Tyr100 [REACH; PMID 21236315]
3. CALM2: Tyr100 [REACH; PMID 21236315]
4. [this protein]: Tyr100 [REACH; PMID 21236315]
5. CREBBP: Ser302 [REACH; PMID 27220480]
6. CTNNB1: Thr332 [REACH; PMID 27438855]; Thr472 [REACH; PMID 27438855]; Ser552 [REACH; PMID 27438855]
7. DNM1L: Ser616 [REACH; PMID 25672499, 34728782]; Ser637 [REACH; PMID 33804169]
8. EEF2: Thr57 [REACH; PMID 22216903, 7548224]
9. EGFR: Ser1071 [REACH; PMID 23220022]
10. EIF4G3: Ser1156 [REACH; PMID 21541224]
11. GRIN2B: Ser1303 [REACH, Sparser; PMID 21616075, 22343826]
12. HDAC4: Ser246 [REACH; PMID 25344550]
13. MAPT: Ser733 [REACH; PMID 12464279]
14. MECP2: Ser423 [REACH; PMID 32944000]
15. MYC: Ser62 [Sparser; PMID 31861674]
16. NFATC1: Ser187 [NCI-PID; PMID 12351631]; Thr214 [NCI-PID; PMID 12351631]; Thr215 [NCI-PID; PMID 12351631]; Ser233 [NCI-PID; PMID 12021260, 12351631]; Ser237 [NCI-PID; PMID 12021260, 12351631]; Ser245 [NCI-PID; PMID 12021260, 12351631]; Ser269 [NCI-PID; PMID 12021260, 12351631]; Ser278 [NCI-PID; PMID 12021260, 12351631]; Ser282 [NCI-PID; PMID 12021260, 12351631]; Ser286 [NCI-PID; PMID 12021260, 12351631]; Ser290 [NCI-PID; PMID 12021260, 12351631]; Ser294 [NCI-PID; PMID 12021260, 12351631]; Ser299 [NCI-PID; PMID 12021260, 12351631]
17. NFATC2: Ser110 [NCI-PID; PMID 11030334, 12021260, 15121840]; Thr116 [NCI-PID; PMID 12021260]; Ser168 [NCI-PID; PMID 12021260]; Ser171 [NCI-PID; PMID 11030334, 12021260, 15121840]; Ser172 [NCI-PID; PMID 11030334, 12021260, 15121840]; Ser174 [NCI-PID; PMID 11030334, 12021260, 15121840]; Ser175 [NCI-PID; PMID 11030334, 12021260, 15121840]; Ser177 [NCI-PID; PMID 11030334, 12021260, 15121840]; Ser180 [NCI-PID; PMID 11030334, 12021260, 15121840]; Ser213 [NCI-PID; PMID 11030334, 12021260, 15121840]; Ser217 [NCI-PID; PMID 11030334, 12021260, 15121840]; Ser221 [NCI-PID; PMID 11030334, 12021260, 15121840]; Ser268 [NCI-PID; PMID 11030334, 12021260, 15121840]; Ser274 [NCI-PID; PMID 11030334, 12021260, 15121840]; Ser276 [NCI-PID; PMID 11030334, 12021260, 15121840]; Ser280 [NCI-PID; PMID 11030334, 12021260, 15121840]; Ser326 [NCI-PID; PMID 11030334, 12021260, 15121840]
18. NOS1: Ser852 [REACH; PMID 32590118]
19. NOS3: Ser633 [NCI-PID; PMID 10376602, 10376603, 10908731, 11978735, 12171920, 16839566]; Ser1177 [REACH; PMID 23284736, 25643147, 26901291]
20. PEA15: Ser104 [REACH; PMID 11702783, 23543364]; Ser116 [REACH; PMID 11702783, 23543364]
21. PLN: Ser16 [REACH; PMID 21447388, 24141185]; Thr17 [REACH; PMID 21447388, 29057374, 29488756]
22. RCHY1: Thr154 [REACH; PMID 17568776]; Ser155 [REACH; PMID 17568776]
23. SMAD2: Thr8 [NCI-PID; PMID 12193595, 9620846]; Thr220 [NCI-PID; PMID 12193595, 9620846]; Ser245 [NCI-PID; PMID 12193595, 9620846]; Ser250 [NCI-PID; PMID 12193595, 9620846]; Ser255 [NCI-PID; PMID 12193595, 9620846]
24. TH: Ser19 [REACH; PMID 33456492]; Ser40 [REACH; PMID 33456492]
25. VIM: Ser39 [REACH; PMID 34087674]

Upstream protein: CALM3
Protein name: Calmodulin-3